Path2Models BMID000000141814: Tetracycline biosynthesis
Organism: Trypanosoma brucei brucei (strain 927/4 GUTat10.1)
1 reaction and 1 gene.
The model assigns no subsystems; reactions are grouped by the KEGG pathway of their KEGG reaction, so a group may be only a fragment of its pathway. Arrows are two-way because the pipeline did not curate directions.

- H(+) + malonyl-CoA(5-) + ADP + phosphate <=> acetyl-CoA(4-) + ATP + bicarbonate in the intracellular. Acetyl-CoA:carbon-dioxide ligase (ADP-forming) (EC 6.4.1.2), encoded by Tb927_8_7100.